Organism: Rattus norvegicus

Inferred computationally, by protein orthology, from the curated human pathway; names of forms and residue numbers follow that pathway's proteins.

Steps, following the curated links (steps without a link are placed after those that make their inputs):

Step 1. RHOU auto-activates
Reaction: GTP [cytosol] + RHOU:GDP [plasma membrane] => GDP [cytosol] + RHOU:GTP [plasma membrane]
Catalyst: RHOU:GDP [plasma membrane], guanyl-nucleotide exchange factor activity (active unit: RHOU)
Where:
  RHOU:GDP = complex of GDP, RHOU
  RHOU:GTP = complex of GTP, RHOU
Evidence (PubMed): 29189096, 15350535, 15556869
Followed by: step 2

Step 2. RHOU binds effectors at the plasma membrane
Reaction: RHOU:GTP [plasma membrane] + RHOU effectors [cytosol] => RHOU:GTP:RHOU effectors [plasma membrane]
Where:
  RHOU effectors = any of Arhgap30, Arhgap31, GRB2-1, ITSN2, NCK2, PAK1 dimer, PAK4, PARD6A, PIK3R1, PTK2B, Arhgef6, Arhgef7(1-803), CDC42, CLTC-1, Depdc1b, DLG5, DST, EPHA2, GIT1, GIT2, HGS, IQGAP1 dimer, MYO6, NCK1, PAK2 dimer, PAK3 dimer, PEAK1, PIK3R2, Sptan1, SPTBN1, SRGAP2, STAM, STAM2, TXNL1, USP9X, D3ZKC8, WDR6, WWP2
  PAK1 dimer = complex of 2 PAK1
  IQGAP1 dimer = complex of 2 G3V7Q7
  PAK2 dimer = complex of 2 PAK2
  PAK3 dimer = complex of 2 PAK3
  RHOU:GTP:RHOU effectors = complex of RHOU:GTP, RHOU effectors
Evidence (PubMed): 21565175, 19064640, 15350535, 15556869, 17504809, 26598620, 31871319, 32737221, 21508312, 11459829

Step 3. Phosphorylated RHOU translocates to the endosome membrane
Reaction: p-Y254-RHOU:GDP [plasma membrane] => p-Y254-RHOU:GDP [endosome membrane]
Where:
  p-Y254-RHOU:GDP = complex of GDP, phospho-Rhou
  phospho-Rhou: with O4'-phospho-L-tyrosine at 254
Evidence (PubMed): 20547754

Participating genes (39): Arhgap30, Arhgap31, Arhgef6, Arhgef7, Cdc42, Cltc, D3ZKC8, Depdc1b, Dlg5, Dst, Epha2, G3V7Q7, Git1, Git2, Grb2, Hgs, Itsn2, Myo6, Nck1, Nck2, Pak1, Pak2, Pak3, Pak4, Pard6a, Peak1, Pik3r1, Pik3r2, Ptk2b, Rhou, Sptan1, Sptbn1, Srgap2, Stam, Stam2, Txnl1, Usp9x, Wdr6, Wwp2

Pathway: RHOU GTPase cycle
Reactome R-RNO-9013420

Part of: RHO GTPase cycle

Evidence (PubMed): 18086875, 26555387, 29189096, 15556869, 17504809, 24607366, 30834544